Organism: Sneathiella aquimaris 216LB-ZA1-12, genome GCF_026409565.1 (Alphaproteobacteria); 1 of 1 orthologous groups of one pathway present.

- Eda, 2-keto-3-deoxy-6-phosphogluconate aldolase (COG0800; EC 4.1.2.14): OIR97_RS00525 (WP_169543807.1, 213 aa), OIR97_RS01520 (WP_219821629.1, 216 aa)

Pathway or system: Entner-Doudoroff pathway.
